Gut microbiome atlas model msp_0489: Glyoxylate and dicarboxylate metabolism
Organism: unclassified Blautia (metagenomic species pangenome msp_0489)
10 reactions.
The model file names no subsystems; reactions are grouped by the subsystem or pathway that their identifiers have in BiGG, VMH, KEGG or MetaCyc, so a group may be only a fragment of its pathway.

1. (R,R)-Tartrate hydro-lyase (rxn00245), EC 4.2.1.32, 4.2.1.81
   Tartrate => H2O + Oxaloacetate  (cytosol)

2. 4-Hydroxy-2-oxoglutarate glyoxylate-lyase (rxn00328), EC 4.1.3.16, 4.1.1.3, 4.1.2.14
   4-Hydroxy-2-oxoglutarate => Pyruvate + Glyoxalate  (cytosol)

3. Glycolate:NAD+ oxidoreductase (rxn00512), EC 1.1.1.26, 1.1.1.29
   NADH + Glyoxalate + H+ => NAD + Glycolate  (cytosol)

4. (S)-2-Hydroxy-acid:oxygen 2-oxidoreductase (rxn00333), EC 1.1.3.15
   O2 + Glycolate => H2O2 + Glyoxalate  (cytosol)

5. 10-Formyltetrahydrofolate amidohydrolase (rxn00691), EC 3.5.1.10
   H2O + 10-Formyltetrahydrofolate => Formate + H+ + Tetrahydrofolate  (cytosol)

6. Formate:NAD+ oxidoreductase (rxn00371), EC 1.2.1.2
   NAD + Formate => NADH + CO2  (cytosol)

7. 2-Phosphoglycolate phosphohydrolase (rxn00980), EC 3.1.3.18
   H2O + 2-Phosphoglycolate => Phosphate + H+ + Glycolate  (cytosol)

8. Glycol:NAD+ oxidoreductase (rxn01305), EC 1.1.1.77
   NAD + 1,2-Ethanediol <=> NADH + H+ + Glycolaldehyde  (cytosol)

9. glycolaldehyde:NAD+ oxidoreductase (rxn00979), EC 1.2.1.21
   H2O + NAD + Glycolaldehyde => NADH + 2 H+ + Glycolate  (cytosol)

10. L-Glutamate:ferredoxin oxidoreductase (transaminating) (rxn12822), EC 1.4.7.1
   2-Oxoglutarate + L-Glutamine + 2 H+ + 2 Reducedferredoxin => 2 L-Glutamate + 2 Oxidizedferredoxin  (cytosol)